Organism: Rickenella mellea. Proteins placed by automatic annotation (unreviewed entries).

Sub-pathway: S-methyl-5-thio-alpha-D-ribose 1-phosphate from S-methyl-5'-thioadenosine (phosphorylase route)
Step 1 of 1: S-methyl-5'-thioadenosine phosphorylase (EC 2.4.2.28). Genes: BD410DRAFT_794089 (A0A4Y7PRH0)
  S-methyl-5'-thioadenosine + phosphate = 5-(methylsulfanyl)-alpha-D-ribose 1-phosphate + adenine [RHEA:11852]

Sub-pathway: L-methionine from S-methyl-5-thio-alpha-D-ribose 1-phosphate
Step 1 of 6: S-methyl-5-thioribose-1-phosphate isomerase (EC 5.3.1.23). Genes: MRI1 (BD410DRAFT_742195, A0A4Y7QEX7)
  5-(methylsulfanyl)-alpha-D-ribose 1-phosphate = 5-(methylsulfanyl)-D-ribulose 1-phosphate [RHEA:19989]
Step 2 of 6: methylthioribulose 1-phosphate dehydratase (EC 4.2.1.109). Genes: MDE1 (BD410DRAFT_269256, A0A4Y7Q5H7)
  5-(methylsulfanyl)-D-ribulose 1-phosphate = 5-methylsulfanyl-2,3-dioxopentyl phosphate + H2O [RHEA:15549]
Step 5 of 6: acireductone dioxygenase (Ni(2+)-requiring) (EC 1.13.11.53); acireductone dioxygenase (Fe(2+)-requiring) (EC 1.13.11.54). Genes: ADI1 (BD410DRAFT_765392, A0A4Y7QDF6)
  1,2-dihydroxy-5-(methylsulfanyl)pent-1-en-3-one + O2 = 3-(methylsulfanyl)propanoate + CO + formate + 2 H(+) [RHEA:14161]
  1,2-dihydroxy-5-(methylsulfanyl)pent-1-en-3-one + O2 = 4-methylsulfanyl-2-oxobutanoate + formate + 2 H(+) [RHEA:24504]

Pathway: L-methionine biosynthesis via salvage pathway (amino-acid biosynthesis) in Rickenella mellea.
